Non-phosphorylated Entner-Doudoroff pathway in Polystyrenella longa Pla110

Genome GCF_007750395.1 (Planctomycetota); 8 of 11 orthologous groups present.

- Gdh, Glucose 1-dehydrogenase (COG1063; EC 1.1.1.47): Pla110_RS01075 (WP_197440422.1, 323 aa), Pla110_RS04915 (WP_144993815.1, 369 aa), Pla110_RS05645 (WP_197440529.1, 369 aa), Pla110_RS13160 (WP_144996211.1, 390 aa), Pla110_RS17065 (WP_231742543.1, 325 aa)
  (1) D-glucose + NADP(+) = D-glucono-1,5-lactone + NADPH + H(+). (2) D-glucose + NAD(+) = D-glucono-1,5-lactone + NADH + H(+)
- Gnl, Gluconolactonase (COG3386; EC 3.1.1.17): Pla110_RS02630 (WP_144992893.1, 312 aa), Pla110_RS10165 (WP_144995665.1, 373 aa), Pla110_RS10205 (WP_231742967.1, 340 aa), Pla110_RS16700 (WP_144997292.1, 317 aa), Pla110_RS17415 (WP_231742550.1, 281 aa)
  D-glucono-1,5-lactone + H2O = D-gluconate + H(+)
- GntF, Gluconate kinase (COG1070; EC 2.7.1.12): Pla110_RS13375 (WP_144996251.1, 509 aa), Pla110_RS13665 (WP_144996306.1, 494 aa)
  D-gluconate + ATP = 6-phospho-D-gluconate + ADP + H(+)
- Gad, Gluconate dehydratase (COG4948; EC 4.2.1.39): Pla110_RS05900 (WP_144994181.1, 372 aa), Pla110_RS06315 (WP_144994330.1, 450 aa), Pla110_RS06945 (WP_144994575.1, 383 aa), Pla110_RS08230 (WP_144995024.1, 392 aa), Pla110_RS09350 (WP_144995428.1, 369 aa), Pla110_RS10085 (WP_144995653.1, 397 aa), Pla110_RS13545 (WP_144996285.1, 467 aa)
  D-gluconate = 2-dehydro-3-deoxy-D-gluconate + H2O
- CutA, Glyceraldehyde dehydrogenase large chain (COG1529; EC 1.2.99.8): Pla110_RS06890 (WP_144994555.1, 762 aa)
  D-glyceraldehyde + A + H2O = (R)-glycerate + AH2 + H(+)
- CutB, Glyceraldehyde dehydrogenase medium chain (COG1319; EC 1.2.99.8): Pla110_RS06880 (WP_144994551.1, 291 aa)
  D-glyceraldehyde + A + H2O = (R)-glycerate + AH2 + H(+)
- CutC, Glyceraldehyde dehydrogenase small chain (COG2080; EC 1.2.99.8): Pla110_RS06885 (WP_144994553.1, 162 aa)
  D-glyceraldehyde + A + H2O = (R)-glycerate + AH2 + H(+)
- GckA, Glycerate 2-kinase (COG2379; EC 2.7.1.165): Pla110_RS06190 (WP_197440539.1, 457 aa)
  (R)-glycerate + ATP = (2R)-2-phosphoglycerate + ADP + H(+)
Not found in this genome: Gld (COG2303), GntK (COG3265), GarK (COG1929)
